Protein modification > lipidation > N-terminal myristoylation > N-myristoyltransferase
Oropetium thomaeum, MapMan bin assignment (PLAZA 5.0)

Identifier: 18.3.1.1
Parent bin: Protein modification > lipidation > N-terminal myristoylation

Genes assigned to this bin (1):
- Ot_Chr3_g25745
